Organism: Triticum aestivum
Source: MapMan bin assignment (PLAZA 5.0)

Genes assigned to this bin (7):
- LOC123150233 (omega-amidase, chloroplastic)
- LOC123166998 (omega-amidase, chloroplastic)
- TraesCS7B03G0194000
- LOC123093358 (omega-amidase, chloroplastic)
- LOC123157323 (omega-amidase, chloroplastic)
- LOC123084736 (omega-amidase, chloroplastic)
- LOC123098630 (omega-amidase, chloroplastic)

MapMan bin: Amino acid metabolism > biosynthesis > aspartate family > asparagine > omega-amidase
Identifier: 4.1.2.1.4
Parent bin: Amino acid metabolism > biosynthesis > aspartate family > asparagine
